RNA polymerase - Treponema parvum
KEGG pathway tpav03020
Organism: Treponema parvum (Prokaryotes > Bacteria > Spirochaetota > Treponema)
Derived from the reference map by orthology, which does not show that the pathway is active here.
Class: Genetic Information Processing > Transcription

Genes:
  rpoB (HRQ91_01545): DNA-directed RNA polymerase subunit beta [K03043; EC 2.7.7.6]
  rpoC (HRQ91_01550): DNA-directed RNA polymerase subunit beta' [K03046; EC 2.7.7.6]
  HRQ91_01695: DNA-directed RNA polymerase subunit alpha [K03040; EC 2.7.7.6]
  HRQ91_06605: DNA-directed RNA polymerase subunit omega [K03060; EC 2.7.7.6]
